7,8-dihydroneopterin triphosphate biosynthesis in Paracoccus hibiscisoli

Class: Cofactor biosynthesis. Proteins placed by automatic annotation (unreviewed entries).

Sub-pathway: 7,8-dihydroneopterin triphosphate from GTP
Step 1 of 1: GTP cyclohydrolase I (EC 3.5.4.16). Genes: folE2 (FA740_12090, A0A4U0QNT0)
  GTP + H2O = 7,8-dihydroneopterin 3'-triphosphate + formate + H(+) [RHEA:17473]
